MapMan bin: Protein translocation > nucleus > nucleocytoplasmic transport > nuclear pore complex (NPC) > linker subcomplex > scaffold nucleoporin (NUP93)
Species: Capsicum annuum
Database: MapMan bin assignment (PLAZA 5.0)
Identifier: 23.5.1.1.3.1
Parent bin: Protein translocation > nucleus > nucleocytoplasmic transport > nuclear pore complex (NPC) > linker subcomplex

Genes assigned to this bin (3):
- CAN.G676.13
- CAN.G4526.1
- CAN.G624.32
